Pathway: Folate biosynthesis - Nguyenibacter sp. L1
KEGG pathway ngu00790
Organism: Nguyenibacter sp. L1 (Prokaryotes > Bacteria > Alphaproteobacteria > Nguyenibacter)
Derived from the reference map by orthology, which does not show that the pathway is active here.
Class: Metabolism > Metabolism of cofactors and vitamins

## PreQ1 biosynthesis, GTP => 7-Aminomethyl-7-deazaguanine (module M00988, complete in this genome)
(1) GTP => Formamidopyrimidine nucleoside triphosphate. GTP + H2O <=> Formamidopyrimidine nucleoside triphosphate (R00428, EC 3.5.4.16). Catalysed by GTP cyclohydrolase IA: folE (QN315_15380).
(2) Formamidopyrimidine nucleoside triphosphate => 2,5-Diaminopyrimidine nucleoside triphosphate. Formamidopyrimidine nucleoside triphosphate + H2O <=> 2,5-Diaminopyrimidine nucleoside triphosphate + Formate (R05046, EC 3.5.4.16). Catalysed by GTP cyclohydrolase IA: folE.
(3) 2,5-Diaminopyrimidine nucleoside triphosphate <=> 2,5-Diamino-6-(5'-triphosphoryl-3',4'-trihydroxy-2'-oxopentyl)-amino-4-oxopyrimidine (R05048, EC 3.5.4.16). Catalysed by GTP cyclohydrolase IA: folE.
(4) 2,5-Diamino-6-(5'-triphosphoryl-3',4'-trihydroxy-2'-oxopentyl)-amino-4-oxopyrimidine => 7,8-Dihydroneopterin 3'-triphosphate. 7,8-Dihydroneopterin 3'-triphosphate + H2O <=> 2,5-Diamino-6-(5'-triphosphoryl-3',4'-trihydroxy-2'-oxopentyl)-amino-4-oxopyrimidine (R04639, EC 3.5.4.16). Catalysed by GTP cyclohydrolase IA: folE.
(5) 7,8-Dihydroneopterin 3'-triphosphate => 6-Carboxy-5,6,7,8-tetrahydropterin. 7,8-Dihydroneopterin 3'-triphosphate + H2O <=> 6-Carboxy-5,6,7,8-tetrahydropterin + Acetaldehyde + Triphosphate (R09959, EC 4.1.2.50). Catalysed by 6-pyruvoyltetrahydropterin/6-carboxytetrahydropterin synthase: QN315_18900.
(6) 6-Carboxy-5,6,7,8-tetrahydropterin => 7-Carboxy-7-carbaguanine. 6-Carboxy-5,6,7,8-tetrahydropterin <=> 7-Carboxy-7-carbaguanine + Ammonia (R10002, EC 4.3.99.3). Catalysed by 7-carboxy-7-deazaguanine synthase: queE (QN315_18910).
(7) 7-Carboxy-7-carbaguanine => 7-Cyano-7-carbaguanine. 2 ATP + Ammonia + 7-Carboxy-7-carbaguanine <=> 2 AMP + 2 Diphosphate + 7-Cyano-7-carbaguanine (R09978, EC 6.3.4.20). Catalysed by 7-cyano-7-deazaguanine synthase: queC (QN315_18905).
(8) 7-Cyano-7-carbaguanine => 7-Aminomethyl-7-carbaguanine. 7-Aminomethyl-7-carbaguanine + 2 NADP+ <=> 7-Cyano-7-carbaguanine + 2 NADPH + 2 H+ (R07605, EC 1.7.1.13). Catalysed by 7-cyano-7-deazaguanine reductase: queF (QN315_15140).

## Molybdenum cofactor biosynthesis, GTP => molybdenum cofactor (module M00880, complete in this genome)
(1) GTP => (8S)-3',8-Cyclo-7,8-dihydroguanosine 5'-triphosphate. GTP + S-Adenosyl-L-methionine + Reduced acceptor <=> (8S)-3',8-Cyclo-7,8-dihydroguanosine 5'-triphosphate + 5'-Deoxyadenosine + L-Methionine + Acceptor (R09394, EC 4.1.99.22). Catalysed by GTP 3',8-cyclase: moaA (QN315_00900), moaA (QN315_09155).
(2) (8S)-3',8-Cyclo-7,8-dihydroguanosine 5'-triphosphate => Precursor Z. (8S)-3',8-Cyclo-7,8-dihydroguanosine 5'-triphosphate + H2O <=> Precursor Z + Diphosphate (R11372, EC 4.6.1.17). Catalysed by cyclic pyranopterin monophosphate synthase: moaC (QN315_00655), moaC (QN315_09150).
(3) Precursor Z => Molybdopterin. Precursor Z + 2 Thiocarboxy-[sulfur-carrier protein] <=> Molybdopterin + 2 Sulfur-carrier protein (R09395, EC 2.8.1.12). Catalysed by molybdopterin synthase catalytic subunit: QN315_00260.
(4) Molybdopterin => Adenylated molybdopterin. ATP + Molybdopterin <=> Diphosphate + Adenylated molybdopterin (R09726, EC 2.7.7.75). Catalysed by molybdopterin adenylyltransferase: moaB (QN315_15365).
(5) Adenylated molybdopterin => Molybdoenzyme molybdenum cofactor. Adenylated molybdopterin + Molybdate <=> Molybdoenzyme molybdenum cofactor + AMP + H2O (R09735, EC 2.10.1.1). Catalysed by molybdopterin molybdotransferase: QN315_00725.

## Tetrahydrofolate biosynthesis, GTP => THF (module M00126, partly present)
(1) GTP => Formamidopyrimidine nucleoside triphosphate. Reaction R00428 (folE), as in step 1 of module M00988.
(2) Formamidopyrimidine nucleoside triphosphate => 2,5-Diaminopyrimidine nucleoside triphosphate. Reaction R05046 (folE), as in step 2 of module M00988.
(3) 2,5-Diaminopyrimidine nucleoside triphosphate => 2,5-Diamino-6-(5'-triphosphoryl-3',4'-trihydroxy-2'-oxopentyl)-amino-4-oxopyrimidine. Reaction R05048 (folE), as in step 3 of module M00988.
(4) 2,5-Diamino-6-(5'-triphosphoryl-3',4'-trihydroxy-2'-oxopentyl)-amino-4-oxopyrimidine => 7,8-Dihydroneopterin 3'-triphosphate. Reaction R04639 (folE), as in step 4 of module M00988.
(5) 7,8-Dihydroneopterin 3'-triphosphate => Dihydroneopterin phosphate. Reaction R04638. No gene is listed for this step.
(6) Dihydroneopterin phosphate => 7,8-Dihydroneopterin. Reaction R04621. No gene is listed for this step.
(7) 7,8-Dihydroneopterin => 6-(Hydroxymethyl)-7,8-dihydropterin. 7,8-Dihydroneopterin <=> Glycolaldehyde + 6-(Hydroxymethyl)-7,8-dihydropterin (R03504, EC 4.1.2.25). Catalysed by 7,8-dihydroneopterin aldolase/epimerase/oxygenase: folB (QN315_16005).
(8) 6-(Hydroxymethyl)-7,8-dihydropterin => 6-Hydroxymethyl-7,8-dihydropterin diphosphate. ATP + 6-(Hydroxymethyl)-7,8-dihydropterin <=> AMP + 6-Hydroxymethyl-7,8-dihydropterin diphosphate (R03503, EC 2.7.6.3). Catalysed by 2-amino-4-hydroxy-6-hydroxymethyldihydropteridine diphosphokinase: folK (QN315_01875).
(9) From the product of step 7: 6-(Hydroxymethyl)-7,8-dihydropterin => Dihydropteroate. 6-(Hydroxymethyl)-7,8-dihydropterin + 4-Aminobenzoate <=> Dihydropteroate + H2O (R03066, EC 2.5.1.15). Catalysed by dihydropteroate synthase: folP (QN315_15560).
(10) From the product of step 8: 6-Hydroxymethyl-7,8-dihydropterin diphosphate => Dihydropteroate. 6-Hydroxymethyl-7,8-dihydropterin diphosphate + 4-Aminobenzoate <=> Diphosphate + Dihydropteroate (R03067, EC 2.5.1.15). Catalysed by dihydropteroate synthase: folP.
(11) Dihydropteroate => Dihydrofolate. ATP + Dihydropteroate + L-Glutamate <=> ADP + Orthophosphate + Dihydrofolate (R02237, EC 6.3.2.12, 6.3.2.17). Catalysed by dihydrofolate synthase / folylpolyglutamate synthase: QN315_10985.
(12) Dihydrofolate <=> Tetrahydrofolate. Reaction R00936 or R00939. No gene is listed for this step.

## Further reactions
- GTP => 2,5-Diamino-6-(5-phospho-D-ribosylamino)pyrimidin-4(3H)-one. GTP + 4 H2O <=> Formate + 2,5-Diamino-6-(5-phospho-D-ribosylamino)pyrimidin-4(3H)-one + 2 Orthophosphate (R00425, EC 3.5.4.25). Catalysed by 3,4-dihydroxy 2-butanone 4-phosphate synthase / GTP cyclohydrolase II: ribB (QN315_12300).
- 7,8-Dihydroneopterin 3'-triphosphate => 6-Pyruvoyltetrahydropterin. 7,8-Dihydroneopterin 3'-triphosphate <=> 6-Pyruvoyltetrahydropterin + Triphosphate (R04286, EC 4.2.3.12). Catalysed by 6-pyruvoyltetrahydropterin/6-carboxytetrahydropterin synthase: QN315_18900.
- 7,8-Dihydroneopterin => 7,8-Dihydroxanthopterin. 7,8-Dihydroneopterin + Oxygen <=> 7,8-Dihydroxanthopterin + Formate + Glycolaldehyde (R11037, EC 1.13.11.81). Catalysed by 7,8-dihydroneopterin aldolase/epimerase/oxygenase: folB.
- 7,8-Dihydroneopterin <=> 7,8-Dihydromonapterin (R11073, EC 5.1.99.8). Catalysed by 7,8-dihydroneopterin aldolase/epimerase/oxygenase: folB.
- Tetrahydrofolate <=> THF-L-glutamate. ATP + Tetrahydrofolate + L-Glutamate <=> ADP + Orthophosphate + THF-L-glutamate (R00942, EC 6.3.2.17). Catalysed by dihydrofolate synthase / folylpolyglutamate synthase: QN315_10985.
- 4a-Hydroxytetrahydrobiopterin => Dihydrobiopterin. 4a-Hydroxytetrahydrobiopterin <=> Dihydrobiopterin + H2O (R04734, EC 4.2.1.96). Catalysed by 4a-hydroxytetrahydrobiopterin dehydratase: QN315_19360.
- Molybdoenzyme molybdenum cofactor => Guanylyl molybdenum cofactor. Molybdoenzyme molybdenum cofactor + GTP <=> Guanylyl molybdenum cofactor + Diphosphate (R11581, EC 2.7.7.77). Catalysed by molybdenum cofactor guanylyltransferase: mobA (QN315_13390).
- Molybdoenzyme molybdenum cofactor => Cytidylyl molybdenum cofactor. Molybdoenzyme molybdenum cofactor + CTP <=> Cytidylyl molybdenum cofactor + Diphosphate (R11582, EC 2.7.7.76). Catalysed by molybdenum cofactor cytidylyltransferase: QN315_06170.
- Chorismate => 4-Amino-4-deoxychorismate. Chorismate + L-Glutamine <=> 4-Amino-4-deoxychorismate + L-Glutamate (R01716, EC 2.6.1.85). Catalysed by para-aminobenzoate synthetase component I: QN315_11325.
- THF-polyglutamate <=> THF-polyglutamate. ATP + THF-polyglutamate(n) + L-Glutamate <=> ADP + Orthophosphate + THF-polyglutamate(n+1) (R04241, EC 6.3.2.17). Catalysed by dihydrofolate synthase / folylpolyglutamate synthase: QN315_10985.

## Compounds on the reference map, across all species
GTP; Tetrahydrofolate; 5-Phospho-alpha-D-ribose 1-diphosphate; 4-Hydroxybenzoate; Chorismate; Glycolaldehyde; Dihydrobiopterin; Tetrahydrobiopterin; Dihydrofolate; Folate; 4-Aminobenzoate; Sepiapterin; Dihydropteroate; 5,6,7,8-Tetrahydromethanopterin; 6-(Hydroxymethyl)-7,8-dihydropterin; 2,5-Diamino-6-(5-phospho-D-ribosylamino)pyrimidin-4(3H)-one; Pyrimidodiazepine; 7,8-Dihydrobiopterin; THF-polyglutamate; 6-Pyruvoyltetrahydropterin; 6-Lactoyl-5,6,7,8-tetrahydropterin; 6-Hydroxymethyl-7,8-dihydropterin diphosphate; 7,8-Dihydroneopterin; 7,8-Dihydroneopterin 3'-triphosphate; Formamidopyrimidine nucleoside triphosphate; 2,5-Diaminopyrimidine nucleoside triphosphate; Molybdopterin; Dihydroneopterin phosphate; Neopterin; 7,8-Dihydromethanopterin; 2,5-Diamino-6-(5'-triphosphoryl-3',4'-trihydroxy-2'-oxopentyl)-amino-4-oxopyrimidine; Biopterin; THF-L-glutamate; 4-Amino-4-deoxychorismate; 4a-Hydroxytetrahydrobiopterin; 7-Cyano-7-carbaguanine; 7-Aminomethyl-7-carbaguanine; Molybdoenzyme molybdenum cofactor; Precursor Z; Tetrahydrosarcinapterin; Adenylated molybdopterin; Guanylyl molybdenum cofactor; 6-Carboxy-5,6,7,8-tetrahydropterin; 7-Carboxy-7-carbaguanine; L-threo-Tetrahydrobiopterin; 4-(beta-D-Ribofuranosyl)aniline 5'-phosphate; N-[(7,8-Dihydropterin-6-yl)methyl]-4-(beta-D-ribofuranosyl)aniline 5'-phosphate; 7,8-Dihydroneopterin 2'-phosphate; 7,8-Dihydroneopterin 2',3'-cyclic phosphate; 5,6,7,8-Tetrahydromonapterin; 7,8-Dihydromonapterin; 7,8-Dihydroxanthopterin; 7,8-Dihydromonapterin 3'-triphosphate; 4-(beta-D-Ribofuranosyl)phenol 5'-phosphate; (8S)-3',8-Cyclo-7,8-dihydroguanosine 5'-triphosphate; Cytidylyl molybdenum cofactor; Thio-molybdenum cofactor; 6-(1'-Hydroxy-2'-oxopropyl)-tetrahydropterin

## Modules complete in this genome
- Molybdenum cofactor biosynthesis, GTP => molybdenum cofactor (M00880)
- PreQ1 biosynthesis, GTP => 7-Aminomethyl-7-deazaguanine (M00988)

## Related pathways
- Purine metabolism; Benzoate degradation; Phenylalanine, tyrosine and tryptophan biosynthesis; One carbon pool by folate; Methane metabolism
